L-phenylalanine biosynthesis in Pyricularia oryzae 70-15

Class: Amino-acid biosynthesis. Proteins placed by automatic annotation (unreviewed entries).

Other members. Genes: MGG_14843 (G4N8G0)
